Multi-process regulation > calcium-dependent signalling > CBL-CIPK calcium sensor and kinase complex > calcium sensor (CBL)
Quercus lobata, MapMan bin assignment (PLAZA 5.0)

Identifier: 27.7.6.1
Parent bin: Multi-process regulation > calcium-dependent signalling > CBL-CIPK calcium sensor and kinase complex

Genes assigned to this bin (11):
QL12p008555, LOC115957913, LOC115992217, LOC115960444, LOC115971137, LOC115960923, LOC115975274, LOC115992173, QL02p001281, QL05p014327, LOC115975273
